1,6-anhydro-N-acetylmuramate degradation in Rhodanobacter lindaniclasticus

Class: Amino-sugar metabolism. Proteins placed by automatic annotation (unreviewed entries).

Member: anhydro-N-acetylmuramic acid kinase (EC 2.7.1.170). Genes: anmK (B1991_00565, A0A4S3KN69)
  1,6-anhydro-N-acetyl-beta-muramate + ATP + H2O = N-acetyl-D-muramate 6-phosphate + ADP + H(+) [RHEA:24952]
